Phytohormone action > abscisic acid > perception and signalling > receptor activities > recruitment factor (CAR)
Brassica napus, MapMan bin assignment (PLAZA 5.0)

Identifier: 11.1.2.1.2
Parent bin: Phytohormone action > abscisic acid > perception and signalling > receptor activities

Genes assigned to this bin (34):
- A02p18800
- A02p32160
- A03p40480
- A04p10940
- A04p10950
- A04p15260
- A05p16160
- A05p31840
- A06p44340
- A07p30950
- A07p33320
- A07p33340
- A07p37200
- A07p37220
- A08p04580
- A09p23470
- A09p41610
- C02p31210
- C02p49740
- C03p49320
- C04p44670
- C04p44690
- C04p49480
- C05p22350
- C05p48330
- C06p17880
- C06p35920
- C06p39660
- C06p39730
- C06p44880
- C06p44890
- C07p32110
- C08p05010
- C09p30260
